# Ubiquinone and other terpenoid-quinone biosynthesis - Bartonella clarridgeiae
KEGG pathway bcd00130
Organism: Bartonella clarridgeiae (Prokaryotes > Bacteria > Alphaproteobacteria > Bartonella)
Projected from a reference pathway through KEGG orthologs, so not all of it need apply to this organism.
Class: Metabolism > Metabolism of cofactors and vitamins

Ubiquinone (UQ), also called coenzyme Q, and plastoquinone (PQ) are electron carriers in oxidative phosphorylation and photosynthesis, respectively. The quinoid nucleus of ubiquinone is derived from the shikimate pathway; 4-hydroxybenzoate is directly formed from chorismate in bacteria, while it can be formed from either chorismate or tyrosine in yeast. The following biosynthesis of terpenoid moiety involves reactions of prenylation, decarboxylation, and three hydroxylations alternating with three methylations. The order of these reactions are somewhat different between bacteria and yeast. Phylloquinone (vitamin K1), menaquinone (vitamin K2), and tocopherol (vitamin E) are fat-soluble vitamins. Phylloquinone is a compound present in all photosynthetic plants serving as a cofactor for photosystem I-mediated electron transport. Menaquinone is an obligatory component of the electron-transfer pathway in bacteria.

[Ubiquinone biosynthesis, prokaryotes, chorismate (+ polyprenyl-PP) => ubiquinol (module M00117, partly present)]
1) Chorismate <=> 4-Hydroxybenzoate. 4-Hydroxybenzoate + Pyruvate <=> Chorismate (R01302, EC 4.1.3.40). Catalysed by chorismate lyase: ubiC (BARCL_0349).
2) 4-Hydroxybenzoate + all-trans-Polyprenyl diphosphate => 4-Hydroxy-3-polyprenylbenzoate. all-trans-Polyprenyl diphosphate + 4-Hydroxybenzoate <=> 4-Hydroxy-3-polyprenylbenzoate + Diphosphate (R05000, EC 2.5.1.39). Catalysed by 4-hydroxybenzoate polyprenyltransferase: ubiA (BARCL_0423).
3) 4-Hydroxy-3-polyprenylbenzoate => 2-Polyprenylphenol. Reaction R04985. No gene is listed for this step.
4) 2-Polyprenylphenol => 2-Polyprenyl-6-hydroxyphenol. Reaction R08768. No gene is listed for this step.
5) 2-Polyprenyl-6-hydroxyphenol => 2-Polyprenyl-6-methoxyphenol. 2-Polyprenyl-6-hydroxyphenol + S-Adenosyl-L-methionine <=> 2-Polyprenyl-6-methoxyphenol + S-Adenosyl-L-homocysteine (R08769, EC 2.1.1.222). Catalysed by 2-polyprenyl-6-hydroxyphenyl methylase / 3-demethylubiquinone-9 3-methyltransferase: ubiG (BARCL_1052).
6) 2-Polyprenyl-6-methoxyphenol => 2-Methoxy-6-all-trans-polyprenyl-1,4-benzoquinol. 2-Polyprenyl-6-methoxyphenol + Oxygen <=> 2-Methoxy-6-all-trans-polyprenyl-1,4-benzoquinol + H2O (R12658, EC 1.14.13.-). Catalysed by 2-octaprenyl-6-methoxyphenol hydroxylase: ubiH (BARCL_0766), ubiH (BARCL_1296).
7) 2-Methoxy-6-all-trans-polyprenyl-1,4-benzoquinol => 5-Methoxy-2-methyl-3-(all-trans-polyprenyl)benzene-1,4-diol. S-Adenosyl-L-methionine + 2-Methoxy-6-all-trans-polyprenyl-1,4-benzoquinol <=> S-Adenosyl-L-homocysteine + 5-Methoxy-2-methyl-3-(all-trans-polyprenyl)benzene-1,4-diol (R09737, EC 2.1.1.201). Catalysed by demethylmenaquinone methyltransferase / 2-methoxy-6-polyprenyl-1,4-benzoquinol methylase: ubiE (BARCL_0045).
8) 5-Methoxy-2-methyl-3-(all-trans-polyprenyl)benzene-1,4-diol => 3-Demethylubiquinol. Reaction R12067. No gene is listed for this step.
9) 3-Demethylubiquinol => Ubiquinol. S-Adenosyl-L-methionine + 3-Demethylubiquinol <=> S-Adenosyl-L-homocysteine + Ubiquinol (R12657, EC 2.1.1.64). Catalysed by 2-polyprenyl-6-hydroxyphenyl methylase / 3-demethylubiquinone-9 3-methyltransferase: ubiG.

[Further reactions]
Demethylmenaquinol => Menaquinol. Demethylmenaquinol + S-Adenosyl-L-methionine <=> Menaquinol + S-Adenosyl-L-homocysteine (R09736, EC 2.1.1.163). Catalysed by demethylmenaquinone methyltransferase / 2-methoxy-6-polyprenyl-1,4-benzoquinol methylase: ubiE.
2-Polyprenyl-6-methoxyphenol + Oxygen <=> 2-Polyprenyl-6-methoxy-1,4-benzoquinone + H2O (R08773, EC 1.14.13.-). Catalysed by 2-octaprenyl-6-methoxyphenol hydroxylase: ubiH.
2-Polyprenyl-6-methoxy-1,4-benzoquinone + S-Adenosyl-L-methionine <=> 2-Polyprenyl-3-methyl-6-methoxy-1,4-benzoquinone + S-Adenosyl-L-homocysteine (R08774). Catalysed by demethylmenaquinone methyltransferase / 2-methoxy-6-polyprenyl-1,4-benzoquinol methylase: ubiE.

[Compounds on the reference map, across all species]
L-Tyrosine; 4-Hydroxybenzoate; p-Coumaroyl-CoA; Chorismate; Geranyl diphosphate; Geranylgeranyl diphosphate; Ubiquinol; trans-Cinnamate; Homogentisate; 4-Coumarate; Menaquinone; Isochorismate; 3-(4-Hydroxyphenyl)pyruvate; Phylloquinone; alpha-Tocopherol; gamma-Tocopherol; 2-Succinylbenzoate; 4-Hydroxybenzoyl-CoA; 2-Succinylbenzoyl-CoA; Phylloquinol; 1,4-Dihydroxy-2-naphthoate; (R)-3-(4-Hydroxyphenyl)lactate; 4-(beta-D-Glucosyloxy)benzoate; all-trans-Nonaprenyl diphosphate; Phytyl diphosphate; 2-Polyprenylphenol; (1R,6R)-6-Hydroxy-2-succinylcyclohexa-2,4-diene-1-carboxylate; Menaquinol; all-trans-Polyprenyl diphosphate; 4-Hydroxy-3-polyprenylbenzoate; Vitamin K1 epoxide; Spirodilactone; Geranylhydroquinone; 2-Phytyl-1,4-naphthoquinone; delta-Tocopherol; beta-Tocopherol; alpha-Tocotrienol; beta-Tocotrienol; gamma-Tocotrienol; delta-Tocotrienol; 1,4-Dihydroxy-2-naphthoyl-CoA; 2-Methyl-6-phytylquinol; 2,3-Dimethyl-5-phytylquinol; 2-Succinyl-5-enolpyruvyl-6-hydroxy-3-cyclohexene-1-carboxylate; Plastoquinol-9; Futalosine; Dehypoxanthine futalosine; Cyclic dehypoxanthine futalosine; 1,4-Dihydroxy-6-naphthoate; Shikonin; 2-Polyprenyl-6-hydroxyphenol; 2-Polyprenyl-6-methoxyphenol; 3,4-Dihydroxy-5-polyprenylbenzoate; 3-Methoxy-4-hydroxy-5-polyprenylbenzoate; 2-Methyl-6-solanyl-1,4-benzoquinol; Geranyl-hydroxybenzoate; 3''-Hydroxy-geranylhydroquinone; Deoxyshikonin; Dihydroechinofuran; Dihydroshikonofuran; Demethylmenaquinol; 2-Methoxy-6-all-trans-polyprenyl-1,4-benzoquinol; 5-Methoxy-2-methyl-3-(all-trans-polyprenyl)benzene-1,4-diol; 2,3-Epoxymenaquinone; 6-Geranylgeranyl-2-methylbenzene-1,4-diol; 6-Geranylgeranyl-2,3-dimethylbenzene-1,4-diol; 3-[(1-Carboxyvinyl)oxy]benzoate; 6-Amino-6-deoxyfutalosine; Demethylphylloquinol; 3-Demethylubiquinol; 2-Carboxy-1,4-naphthoquinone

[Related pathways]
Oxidative phosphorylation; Phenylalanine, tyrosine and tryptophan biosynthesis; Terpenoid backbone biosynthesis
